Organism: Tetrapyrgos nigripes. Proteins placed by automatic annotation (unreviewed entries).

Sub-pathway: S-adenosyl-L-methionine from L-methionine
Step 1 of 1: methionine adenosyltransferase (EC 2.5.1.6). Genes: D9758_000737 (A0A8H5GZL8)
  L-methionine + ATP + H2O = S-adenosyl-L-methionine + phosphate + diphosphate [RHEA:21080]

Not placed at a step:
Other members. Genes: D9758_011432 (A0A8H5FR00)

Pathway: S-adenosyl-L-methionine biosynthesis (amino-acid biosynthesis) in Tetrapyrgos nigripes.
